One subsystem of Path2Models BMID000000142267, a genome-scale metabolic model of Modestobacter marinus: 11 reactions and 19 genes.
The model assigns no subsystems; reactions are grouped by the KEGG pathway of their KEGG reaction, so a group may be only a fragment of its pathway. Arrows are two-way because the pipeline did not curate directions.

- (6R)-5,10-methylenetetrahydrofolate + H2O + glycine <=> L-serine + (6S)-5,6,7,8-tetrahydrofolate in the intracellular. 5,10-Methylenetetrahydrofolate:glycine hydroxymethyltransferase (EC 2.1.2.1), encoded by MODMU_3071 or MODMU_4549 or MODMU_5350 or MODMU_3546. KEGG R00945.
- H2O + gamma-Glutamyl-beta-cyanoalanine <=> H(+) + 3-cyano-L-alaninate + L-glutamate in the intracellular. (5-Glutamyl)-peptide:amino-acid 5-glutamyltransferase (EC 2.3.2.2), encoded by MODMU_0081 or MODMU_2407. KEGG R03970.
- H2O + gamma-glutamyl-beta-aminopropiononitrile <=> β-aminopropionitrile + L-glutamate in the intracellular. gamma-Glutamyl-beta-aminopropiononitrile amidohydrolase (EC 2.3.2.2), encoded by MODMU_0081 or MODMU_2407. KEGG R03971.
- H2O + linamarin <=> beta-D-glucose + 2-hydroxy-2-methylpropanenitrile in the intracellular. RXN-5341.c (EC 3.2.1.21), encoded by MODMU_0571 or MODMU_2180 or MODMU_2200 or MODMU_2732 or MODMU_2748 or MODMU_2971 or MODMU_2974 or MODMU_3043 or MODMU_3156 or MODMU_4311. KEGG R10040.
- beta-D-glucose + (2R)-2-hydroxy-2-methylbutanenitrile <=> lotaustralin + H2O in the intracellular. RXN-9674.c (EC 3.2.1.21), encoded by MODMU_0571 or MODMU_2180 or MODMU_2200 or MODMU_2732 or MODMU_2748 or MODMU_2971 or MODMU_2974 or MODMU_3043 or MODMU_3156 or MODMU_4311. KEGG R10039.
- H2O + dhurrin <=> beta-D-glucose + (S)-4-hydroxymandelonitrile in the intracellular. RXN-9588.c (EC 3.2.1.-, 3.2.1.21), encoded by MODMU_0571 or MODMU_2180 or MODMU_2200 or MODMU_2732 or MODMU_2748 or MODMU_2971 or MODMU_2974 or MODMU_3043 or MODMU_3156 or MODMU_4311. KEGG R10035.
- H2O + (R)-amygdalin <=> (R)-prunasin + D-glucopyranose in the intracellular. amygdalin beta-glucosidase (EC 3.2.1.117, 3.2.1.21), encoded by MODMU_0571 or MODMU_2180 or MODMU_2200 or MODMU_2732 or MODMU_2748 or MODMU_2971 or MODMU_2974 or MODMU_3043 or MODMU_3156 or MODMU_4311. KEGG R02985.
- H2O + (R)-prunasin <=> mandelonitrile + D-glucopyranose in the intracellular. (R)-Prunasin beta-D-glucohydrolase (EC 3.2.1.118, 3.2.1.21), encoded by MODMU_0571 or MODMU_2180 or MODMU_2200 or MODMU_2732 or MODMU_2748 or MODMU_2971 or MODMU_2974 or MODMU_3043 or MODMU_3156 or MODMU_4311. KEGG R02558.
- formamide + H2O <=> NH4(+) + formate in the intracellular. Formamide amidohydrolase (EC 3.5.1.49), encoded by MODMU_4059. KEGG R00524.
- H(+) + diphosphate(3-) + AMP + L-asparagine zwitterion <=> NH4(+) + ATP + L-aspartate(1-) in the intracellular. L-aspartate:ammonia ligase (AMP-forming) (EC 6.3.1.1, 6.3.5.4), encoded by MODMU_0866 or MODMU_3538. KEGG R00483.
- NH4(+) + L-aspartate(1-) <=> L-asparagine zwitterion + H2O in the intracellular. L-Asparagine amidohydrolase (EC 3.5.1.1, 3.5.1.38, 3.5.5.4), encoded by MODMU_0866 or MODMU_3538. KEGG R00485.

Genes: MODMU_3071, MODMU_4549, MODMU_5350, MODMU_3546, MODMU_0081, MODMU_2407, MODMU_0571, MODMU_2180, MODMU_2200, MODMU_2732, MODMU_2748, MODMU_2971, MODMU_2974, MODMU_3043, MODMU_3156, MODMU_4311, MODMU_4059, MODMU_0866, MODMU_3538

Subsystem: Cyanoamino acid metabolism